# Proteasome - Montipora capricornis (leaf plate montipora)
KEGG pathway mcaz03050
Organism: Montipora capricornis (leaf plate montipora) (Eukaryotes > Animals > other Eumetazoa > Cnidarians)
Projected from a reference pathway through KEGG orthologs, so not all of it need apply to this organism.
Only part of this genome's gene assignments is listed here.
Class: Genetic Information Processing > Folding, sorting and degradation

The proteasome is a protein-destroying apparatus involved in many essential cellular functions, such as regulation of cell cycle, cell differentiation, signal transduction pathways, antigen processing for appropriate immune responses, stress signaling, inflammatory responses, and apoptosis. It is capable of degrading a variety of cellular proteins in a rapid and timely fashion and most substrate proteins are modified by ubiquitin before their degradation by the proteasome. The proteasome is a large protein complex consisting of a proteolytic core called the 20S particle and ancillary factors that regulate its activity in various ways. The most common form is the 26S proteasome containing one 20S core particle and two 19S regulatory particles that enable the proteasome to degrade ubiquitinated proteins by an ATP-dependent mechanism. Another form is the immunoproteasome containing two 11S regulatory particles, PA28 alpha and PA28 beta, which are induced by interferon gamma under the conditions of intensified immune response. Other regulatory particles include PA28 gamma and PA200. Although PA28 gamma also belongs to a family of activators of the 20S proteasome, it is localized within the nucleus and forms a homoheptamer. PA28 gamma has been implicated in the regulation of cell cycle progression and apoptosis. PA200 has been identified as a large nuclear protein that stimulates proteasomal hydrolysis of peptides.

Genes
* 138030004: 20S proteasome subunit alpha 6 [K02725; EC 3.4.25.1]
* 138044290: 20S proteasome subunit alpha 2 [K02726; EC 3.4.25.1]
* 138026875: 20S proteasome subunit alpha 7 [K02727; EC 3.4.25.1]
* 138038557: 20S proteasome subunit alpha 3 [K02728; EC 3.4.25.1]
* 138056823: 20S proteasome subunit alpha 5 [K02729; EC 3.4.25.1]
* 138026090: 20S proteasome subunit alpha 1 [K02730; EC 3.4.25.1]
* 138021481: 20S proteasome subunit alpha 4 [K02731; EC 3.4.25.1]
* 138024445: 20S proteasome subunit beta 6 [K02732; EC 3.4.25.1]
* 138045343: 20S proteasome subunit beta 4 [K02734; EC 3.4.25.1]
* 138049458: 20S proteasome subunit beta 3 [K02735; EC 3.4.25.1]
* 138042383: 20S proteasome subunit beta 7 [K02736; EC 3.4.25.1]
* 138022448: 20S proteasome subunit beta 5 [K02737; EC 3.4.25.1]
* 138051482: 20S proteasome subunit beta 1 [K02738; EC 3.4.25.1]
* 138027050: 20S proteasome subunit beta 2 [K02739; EC 3.4.25.1]
* 138022181: 26S proteasome regulatory subunit N1 [K03028]
* 138043532: 26S proteasome regulatory subunit N10 [K03029]
* 138026229: 26S proteasome regulatory subunit N12 [K03031]
* 138028209: 26S proteasome regulatory subunit N2 [K03032]
* 138015468: 26S proteasome regulatory subunit N3 [K03033]
* 138014484: 26S proteasome regulatory subunit N5 [K03035]
* 138048186: 26S proteasome regulatory subunit N6 [K03036]
* 138056978: 26S proteasome regulatory subunit N7 [K03037]
* 138048981: 26S proteasome regulatory subunit N8 [K03038]
* 138042706: 26S proteasome regulatory subunit N9 [K03039]
* 138051540: 26S proteasome regulatory subunit T1 [K03061]
* 138026921: 26S proteasome regulatory subunit T2 [K03062]
* 138028372: 26S proteasome regulatory subunit T3 [K03063]
* 138030195: 26S proteasome regulatory subunit T4 [K03064]
* 138018570: 26S proteasome regulatory subunit T5 [K03065]
* 138038489: 26S proteasome regulatory subunit T6 [K03066]
* 138033898: 26S proteasome regulatory subunit N13 [K06691]
* 138028336: 26S proteasome regulatory subunit N4 [K06693]
* 138043309: proteasome activator subunit 3 (PA28 gamma) [K06698]
* 138049720: proteasome activator subunit 4 [K06699]
* 138032266: proteasome inhibitor subunit 1 (PI31) [K06700]
* 138057097: 26 proteasome complex subunit DSS1 [K10881]
* 138016930: proteasome maturation protein [K11599]
